Translation factors in Desulfolutivibrio sulfoxidireducens DSM 107105

Genome GCF_013376475.1 (Thermodesulfobacteriota); 12 of 21 orthologous groups present.

- TufA, Translation elongation factor EF-Tu, a GTPase (COG0050): GD604_RS05400 (WP_176630472.1, 397 aa)
- Pth, Peptidyl-tRNA hydrolase (COG0193; EC 3.1.1.29): GD604_RS10660 (WP_176637606.1, 207 aa)
- PrfA, Protein chain release factor RF1 (COG0216): GD604_RS11930 (WP_176631662.1, 357 aa)
- Efp, Translation elongation factor P (EF-P)/translation initiation factor 5A (eIF-5A) (COG0231): GD604_RS09200 (WP_176631077.1, 185 aa)
- Tsf, Translation elongation factor EF-Ts (COG0264): GD604_RS14040 (WP_176637886.1, 201 aa)
- InfC, Translation initiation factor IF-3 (COG0290): GD604_RS02280 (WP_176632841.1, 174 aa)
- InfA, Translation initiation factor IF-1 (COG0361): GD604_RS07975 (WP_163300683.1, 72 aa)
- FusA, Translation elongation factor EF-G, a GTPase (COG0480): GD604_RS05395 (WP_176630471.1, 690 aa), GD604_RS09395 (WP_176637509.1, 683 aa), GD604_RS16460 (WP_176638127.1, 689 aa)
- InfB, Translation initiation factor IF-2, a GTPase (COG0532): GD604_RS12355 (WP_176637747.1, 940 aa)
- PrfB, Protein chain release factor PrfB (COG1186): GD604_RS06500 (WP_176631576.1, 371 aa)
- SelB, Selenocysteine-specific translation elongation factor SelB (COG3276): GD604_RS03705 (WP_176637057.1, 638 aa)
- PrfC, Peptide chain release factor RF-3 (COG4108): GD604_RS16125 (WP_176632415.1, 538 aa)
Not found in this genome: SUI1 (COG0023), SUI2 (COG1093), GCD2 (COG1184), eRF1 (COG1503), GCD7 (COG1601), TIF6 (COG1976), EFB1 (COG2092), TEF1 (COG5256), GCD11 (COG5257)
